L-tryptophan degradation via kynurenine pathway in Streptomyces pratensis ATCC 33331

Class: Amino-acid degradation. Proteins placed by automatic annotation (unreviewed entries).

Sub-pathway: L-kynurenine from L-tryptophan
Step 1 of 2: tryptophan 2,3-dioxygenase (EC 1.13.11.11). Genes: kynA (Sfla_3354, A0A8D3WLR6)
  L-tryptophan + O2 = N-formyl-L-kynurenine [RHEA:24536]
